A KEGG organism pathway
Organism: Nipponia nippon (crested ibis) (Eukaryotes > Animals > Birds > other Neoaves)
Genes are placed on KEGG's reference pathway by orthology. The organism may not use every step.

[Interactions and regulation (reference wiring, genes placed by orthology)]
The complex of ATRIP + ATR phosphorylates FANCM and FANCA.
FANCM binds FAAP24 and CENPS.
FAAP24 binds TELO2.
TELO2 activates ATR.

[Genes]
ATRIP (104022942): ATR-interacting protein [K10905]
ATR (104016485): LOW QUALITY PROTEIN: serine/threonine-protein kinase ATR [K06640; EC 2.7.11.1]
FANCM (104019501): Fanconi anemia group M protein [K10896]
FAAP24 (104013302): Fanconi anemia-associated protein of 24 kDa [K10898]
CENPS (104009073): centromere protein S-like [K11511]
TELO2 (104011478): telomere length regulation protein TEL2 homolog [K11137]
HES4 (104009063): transcription factor HES-1-like [K06054]
HES1 (104015733): LOW QUALITY PROTEIN: transcription factor HES-1 [K06054]
FAAP100 (104014279): Fanconi anemia-associated protein of 100 kDa [K10993]
FANCA (104023625): Fanconi anemia group [K10888]
FANCB (104022537): Fanconi anemia group [K10889]
FANCC (104011766): Fanconi anemia group [K10890]

Name of this pathway: Fanconi anemia pathway - Nipponia nippon (crested ibis)
KEGG pathway nni03460
Class: Genetic Information Processing > Replication and repair
